A KEGG organism pathway
Organism: Chromobacterium phragmitis IIBBL 274-1 (Prokaryotes > Bacteria > Betaproteobacteria > Chromobacterium)
Derived from the reference map by orthology, which does not show that the pathway is active here.

## Reaction sequence 1
Step 1: Carbamoyl phosphate + L-Ornithine => L-Citrulline. Carbamoyl phosphate + L-Ornithine <=> Orthophosphate + L-Citrulline (R01398, EC 2.1.3.3). Catalysed by ornithine carbamoyltransferase: argF (DK843_00175), DK843_09520.
Step 2: L-Citrulline + L-Aspartate => N-(L-Arginino)succinate. ATP + L-Citrulline + L-Aspartate <=> AMP + Diphosphate + N-(L-Arginino)succinate (R01954, EC 6.3.4.5). Catalysed by argininosuccinate synthase: DK843_00180.
Step 3: N-(L-Arginino)succinate => L-Arginine + Fumarate. N-(L-Arginino)succinate <=> Fumarate + L-Arginine (R01086, EC 4.3.2.1). Catalysed by argininosuccinate lyase: argH (DK843_14090).

## Reaction sequence 2 (genes listed for only part of it)
Step 1: L-Glutamate => N-Acetyl-L-glutamate. Acetyl-CoA + L-Glutamate <=> CoA + N-Acetyl-L-glutamate (R00259, EC 2.3.1.1). Catalysed by glutamate N-acetyltransferase / amino-acid N-acetyltransferase: argJ (DK843_12490); amino-acid N-acetyltransferase: DK843_07180.
Step 2: N-Acetyl-L-glutamate => N-Acetyl-L-glutamate 5-phosphate. ATP + N-Acetyl-L-glutamate <=> ADP + N-Acetyl-L-glutamate 5-phosphate (R02649, EC 2.7.2.8). Catalysed by acetylglutamate kinase: argB (DK843_10125).
Step 3: N-Acetyl-L-glutamate 5-phosphate => N-Acetyl-L-glutamate 5-semialdehyde. N-Acetyl-L-glutamate 5-semialdehyde + Orthophosphate + NADP+ <=> N-Acetyl-L-glutamate 5-phosphate + NADPH + H+ (R03443, EC 1.2.1.38). Catalysed by N-acetyl-gamma-glutamyl-phosphate reductase: DK843_09030.
Step 4: N-Acetyl-L-glutamate 5-semialdehyde => N-Acetylornithine. Reaction R02283. No gene is listed for this step.
Step 5: N-Acetylornithine + Carbamoyl phosphate => N-Acetyl-L-citrulline. Reaction R07245. No gene is listed for this step.
Step 6: N-Acetyl-L-citrulline => L-Citrulline. N-Acetyl-L-citrulline + H2O <=> Acetate + L-Citrulline (R09107, EC 3.5.1.16). Catalysed by acetylornithine deacetylase: argE (DK843_02140).
Step 7: L-Citrulline + L-Aspartate => N-(L-Arginino)succinate. Reaction R01954 (DK843_00180), as in step 2 of reaction sequence 1.
Step 8: N-(L-Arginino)succinate => L-Arginine + Fumarate. Reaction R01086 (argH), as in step 3 of reaction sequence 1.

## Reaction sequence 3 (genes listed for only part of it)
Step 1: L-Glutamate => N-Acetyl-L-glutamate. Reaction R00259 (argJ, DK843_07180), as in step 1 of reaction sequence 2.
Step 2: N-Acetyl-L-glutamate => N-Acetyl-L-glutamate 5-phosphate. Reaction R02649 (argB), as in step 2 of reaction sequence 2.
Step 3: N-Acetyl-L-glutamate 5-phosphate => N-Acetyl-L-glutamate 5-semialdehyde. Reaction R03443 (DK843_09030), as in step 3 of reaction sequence 2.
Step 4: N-Acetyl-L-glutamate 5-semialdehyde => N-Acetylornithine. Reaction R02283. No gene is listed for this step.
Step 5: N-Acetylornithine => L-Ornithine. N-Acetylornithine + H2O <=> Acetate + L-Ornithine (R00669, EC 3.5.1.16). Catalysed by acetylornithine deacetylase: argE. Alternatively: N-Acetylornithine + L-Glutamate <=> L-Ornithine + N-Acetyl-L-glutamate (R02282, EC 2.3.1.35). Catalysed by glutamate N-acetyltransferase / amino-acid N-acetyltransferase: argJ.

## Reaction sequence 4 (genes listed for only part of it)
Step 1: Ammonia => L-Glutamine. ATP + L-Glutamate + Ammonia <=> ADP + Orthophosphate + L-Glutamine (R00253, EC 6.3.1.2). Catalysed by glutamine synthetase: DK843_00345, glnA (DK843_08510), DK843_15420, DK843_20400.
Step 2: L-Glutamine => Carbamoyl phosphate. 2 ATP + L-Glutamine + HCO3- + H2O <=> 2 ADP + Orthophosphate + L-Glutamate + Carbamoyl phosphate (R00575, EC 6.3.5.5). Catalysed by carbamoyl-phosphate synthase large subunit: carB (DK843_09635); carbamoyl-phosphate synthase small subunit: DK843_09645.
Step 3: Carbamoyl phosphate => L-Citrulline. Reaction R01398 (argF, DK843_09520), as in step 1 of reaction sequence 1.
Step 4: L-Citrulline => N-(L-Arginino)succinate. Reaction R01954 (DK843_00180), as in step 2 of reaction sequence 1.
Step 5: N-(L-Arginino)succinate => L-Arginine. Reaction R01086 (argH), as in step 3 of reaction sequence 1.
Step 6: L-Arginine => CO2 + Ammonia. Reaction R13308. No gene is listed for this step.

## Further reactions
  L-Glutamate <=> Ammonia. L-Glutamate + NAD+ + H2O <=> 2-Oxoglutarate + Ammonia + NADH + H+ (R00243, EC 1.4.1.2). Catalysed by glutamate dehydrogenase: DK843_20795.
  Ammonia <=> Carbamoyl phosphate. ATP + Ammonia + HCO3- <=> ADP + Carbamoyl phosphate + H2O (R00150, EC 2.7.2.2). Catalysed by carbamate kinase: arcC (DK843_09515).
  L-Arginine <=> L-Citrulline. L-Arginine + H2O <=> L-Citrulline + Ammonia (R00552, EC 3.5.3.6). Catalysed by arginine deiminase: DK843_09525.
  L-Glutamine => Ammonia. L-Glutamine + H2O <=> L-Glutamate + Ammonia (R00256, EC 3.5.1.2, 6.3.5.5). Catalysed by glutaminase: DK843_16165; carbamoyl-phosphate synthase large subunit: carB; carbamoyl-phosphate synthase small subunit: DK843_09645.
  2-Oxoglutarate => L-Glutamate. L-Alanine + 2-Oxoglutarate <=> Pyruvate + L-Glutamate (R00258, EC 2.6.1.2). Catalysed by alanine-synthesizing transaminase: DK843_17935.

This pathway is Arginine biosynthesis - Chromobacterium phragmitis IIBBL 274-1.
KEGG pathway chrb00220
Class: Metabolism > Amino acid metabolism

## Modules complete in this genome
  Arginine biosynthesis, ornithine => arginine (M00844)
